Gluconeogenesis in Pedobacter caeni

Class: Carbohydrate biosynthesis. Proteins placed by automatic annotation (unreviewed entries).

Member: pyruvate, water dikinase (EC 2.7.9.2). Genes: SAMN04488522_1021132 (A0A1M5BCQ4)
  pyruvate + ATP + H2O = phosphoenolpyruvate + AMP + phosphate + 2 H(+) [RHEA:11364]
Member: glucose-6-phosphate isomerase (EC 5.3.1.9). Genes: pgi (SAMN04488522_103212, A0A1M5DFS5)
  alpha-D-glucose 6-phosphate = beta-D-fructose 6-phosphate [RHEA:11816]
Member: triose-phosphate isomerase (EC 5.3.1.1). Genes: tpiA (SAMN04488522_104109, A0A1M5G8H3)
  D-glyceraldehyde 3-phosphate = dihydroxyacetone phosphate [RHEA:18585]
Member: phosphoenolpyruvate carboxykinase (ATP) (EC 4.1.1.49). Genes: pckA (SAMN04488522_1021421, A0A1M5BZL3), pckA (SAMN04488522_10965, A0A1M5P9K7)
  oxaloacetate + ATP = phosphoenolpyruvate + ADP + CO2 [RHEA:18617]
Member: pyruvate carboxylase (EC 6.4.1.1). Genes: SAMN04488522_104634 (A0A1M5HET6)
  hydrogencarbonate + pyruvate + ATP = oxaloacetate + ADP + phosphate + H(+) [RHEA:20844]
